Lipid metabolism > lipid droplet-associated activities > associated factor (OBAP)
Coffea canephora, MapMan bin assignment (PLAZA 5.0)

Identifier: 5.9.7
Parent bin: Lipid metabolism > lipid droplet-associated activities

Genes assigned to this bin (3):
- Cc02_g16040
- Cc02_g16050
- Cc03_g10230
